A KEGG organism pathway
Organism: Clinocottus analis (woolly sculpin) (Eukaryotes > Animals > Fishes > other Teleostei)
The steps and any description are KEGG's general ones. This genome's genes are matched to them by orthology.

## Reaction sequence 1
1) Acetyl-CoA + Oxaloacetate <=> Citrate. Citrate + CoA <=> Acetyl-CoA + H2O + Oxaloacetate (R00351, EC 2.3.3.1). Catalysed by citrate synthase: cs (137799990).
2) Citrate <=> Isocitrate. Citrate <=> cis-Aconitate + H2O (R01325, EC 4.2.1.3). Catalysed by aconitate hydratase: 137787074, aco2 (137789867), aco1 (137802073). Then: Isocitrate <=> cis-Aconitate + H2O (R01900, EC 4.2.1.3). Catalysed by aconitate hydratase: 137787074, aco2, aco1. Alternatively: Citrate <=> Isocitrate (R01324, EC 4.2.1.3). Catalysed by aconitate hydratase: 137787074, aco2, aco1.
3) Isocitrate => 2-Oxoglutarate. Isocitrate + NADP+ <=> Oxalosuccinate + NADPH + H+ (R01899, EC 1.1.1.42). Catalysed by isocitrate dehydrogenase: idh1 (137782904), 137801244, idh2 (137804158). Then: Oxalosuccinate <=> 2-Oxoglutarate + CO2 (R00268, EC 1.1.1.42). Catalysed by isocitrate dehydrogenase: idh1, 137801244, idh2. Alternatively: Isocitrate + NADP+ <=> 2-Oxoglutarate + CO2 + NADPH + H+ (R00267, EC 1.1.1.42). Catalysed by isocitrate dehydrogenase: idh1, 137801244, idh2. Alternatively: Isocitrate + NAD+ <=> 2-Oxoglutarate + CO2 + NADH + H+ (R00709, EC 1.1.1.41). Catalysed by isocitrate dehydrogenase (NAD+): 137789293, idh3b (137796704), 137800315, idh3g (137801089), idh3a (137804001).
4) 2-Oxoglutarate + Enzyme N6-(lipoyl)lysine => [Dihydrolipoyllysine-residue succinyltransferase] S-succinyldihydrolipoyllysine. 2-Oxoglutarate + Thiamin diphosphate <=> 3-Carboxy-1-hydroxypropyl-ThPP + CO2 (R00621, EC 1.2.4.2). Catalysed by 2-oxoglutarate dehydrogenase E1 component: ogdhl (137779718), ogdha (137780719), ogdhb (137783670). Then: 3-Carboxy-1-hydroxypropyl-ThPP + Enzyme N6-(lipoyl)lysine <=> [Dihydrolipoyllysine-residue succinyltransferase] S-succinyldihydrolipoyllysine + Thiamin diphosphate (R03316, EC 1.2.4.2). Catalysed by 2-oxoglutarate dehydrogenase E1 component: ogdhl, ogdha, ogdhb. Alternatively: 2-Oxoglutarate + Enzyme N6-(lipoyl)lysine <=> [Dihydrolipoyllysine-residue succinyltransferase] S-succinyldihydrolipoyllysine + CO2 (R01700, EC 1.2.4.2). Catalysed by 2-oxoglutarate dehydrogenase E1 component: ogdhl, ogdha, ogdhb.
5) [Dihydrolipoyllysine-residue succinyltransferase] S-succinyldihydrolipoyllysine <=> Succinyl-CoA + Enzyme N6-(dihydrolipoyl)lysine. Succinyl-CoA + Enzyme N6-(dihydrolipoyl)lysine <=> CoA + [Dihydrolipoyllysine-residue succinyltransferase] S-succinyldihydrolipoyllysine (R02570, EC 2.3.1.61). Catalysed by 2-oxoglutarate dehydrogenase E2 component (dihydrolipoamide succinyltransferase): 137785906, dlst (137787740).
6) Enzyme N6-(dihydrolipoyl)lysine <=> Enzyme N6-(lipoyl)lysine. Enzyme N6-(dihydrolipoyl)lysine + NAD+ <=> Enzyme N6-(lipoyl)lysine + NADH + H+ (R07618, EC 1.8.1.4). Catalysed by dihydrolipoyl dehydrogenase: dldh (137804555).
7) Succinyl-CoA <=> Succinate. GTP + Succinate + CoA <=> GDP + Orthophosphate + Succinyl-CoA (R00432, EC 6.2.1.4). Catalysed by succinyl-CoA synthetase alpha subunit: suclg1 (137793051); succinyl-CoA synthetase beta subunit: sucla2 (137782927), 137793819, suclg2 (137796299). Alternatively: ITP + Succinate + CoA <=> IDP + Orthophosphate + Succinyl-CoA (R00727, EC 6.2.1.4). Catalysed by succinyl-CoA synthetase alpha subunit: suclg1; succinyl-CoA synthetase beta subunit: sucla2, 137793819, suclg2.
8) Succinate <=> Fumarate. Quinone + Succinate <=> Hydroquinone + Fumarate (R02164, EC 1.3.5.1). Catalysed by succinate dehydrogenase (ubiquinone) flavoprotein subunit: sdha (137781512); succinate dehydrogenase (ubiquinone) iron-sulfur subunit: sdhb (137796950), 137800426; succinate dehydrogenase (ubiquinone) cytochrome b560 subunit: sdhc (137805187); succinate dehydrogenase (ubiquinone) membrane anchor subunit: 137790818.
9) Fumarate <=> (S)-Malate. (S)-Malate <=> Fumarate + H2O (R01082, EC 4.2.1.2). Catalysed by fumarate hydratase, class II: fh (137794414).
10) (S)-Malate <=> Oxaloacetate. (S)-Malate + NAD+ <=> Oxaloacetate + NADH + H+ (R00342, EC 1.1.1.37). Catalysed by malate dehydrogenase: mdh1ab (137779460), 137798726; malate dehydrogenase: mdh2 (137799529).

## Reaction sequence 2
1) Pyruvate + Thiamin diphosphate => 2-(alpha-Hydroxyethyl)thiamine diphosphate. Pyruvate + Thiamin diphosphate <=> 2-(alpha-Hydroxyethyl)thiamine diphosphate + CO2 (R00014, EC 1.2.4.1). Catalysed by pyruvate dehydrogenase E1 component subunit alpha: pdha1b (137789012), pdha1a (137802848); pyruvate dehydrogenase E1 component subunit beta: pdhb (137798901).
2) 2-(alpha-Hydroxyethyl)thiamine diphosphate + Enzyme N6-(lipoyl)lysine <=> [Dihydrolipoyllysine-residue acetyltransferase] S-acetyldihydrolipoyllysine + Thiamin diphosphate (R03270, EC 1.2.4.1). Catalysed by pyruvate dehydrogenase E1 component subunit alpha: pdha1b, pdha1a; pyruvate dehydrogenase E1 component subunit beta: pdhb.
3) [Dihydrolipoyllysine-residue acetyltransferase] S-acetyldihydrolipoyllysine <=> Acetyl-CoA + Enzyme N6-(dihydrolipoyl)lysine. Acetyl-CoA + Enzyme N6-(dihydrolipoyl)lysine <=> CoA + [Dihydrolipoyllysine-residue acetyltransferase] S-acetyldihydrolipoyllysine (R02569, EC 2.3.1.12). Catalysed by pyruvate dehydrogenase E2 component (dihydrolipoyllysine-residue acetyltransferase): dlat (137802741).
  Alternative to steps 1-3: Pyruvate => Acetyl-CoA. Pyruvate + CoA + NAD+ <=> Acetyl-CoA + CO2 + NADH + H+ (R00209, EC 1.2.1.104). Catalysed by pyruvate dehydrogenase E1 component subunit alpha: pdha1b, pdha1a; pyruvate dehydrogenase E1 component subunit beta: pdhb; dihydrolipoyl dehydrogenase: dldh; pyruvate dehydrogenase E2 component (dihydrolipoyllysine-residue acetyltransferase): dlat.
4) Enzyme N6-(dihydrolipoyl)lysine <=> Enzyme N6-(lipoyl)lysine. Reaction R07618 (dldh), as in step 6 of reaction sequence 1.

## Further reactions
  Acetyl-CoA + Oxaloacetate <=> Citrate. ATP + Citrate + CoA <=> ADP + Orthophosphate + Acetyl-CoA + Oxaloacetate (R00352, EC 2.3.3.8). Catalysed by ATP citrate (pro-S)-lyase: aclya (137786563), 137789522.
  Oxaloacetate => Phosphoenolpyruvate. GTP + Oxaloacetate <=> GDP + Phosphoenolpyruvate + CO2 (R00431, EC 4.1.1.32). Catalysed by phosphoenolpyruvate carboxykinase (GTP): pck2 (137788825), pck1 (137798838).
  Oxaloacetate => Phosphoenolpyruvate. ITP + Oxaloacetate <=> IDP + Phosphoenolpyruvate + CO2 (R00726, EC 4.1.1.32). Catalysed by phosphoenolpyruvate carboxykinase (GTP): pck2, pck1.
  Pyruvate => Oxaloacetate. ATP + Pyruvate + HCO3- <=> ADP + Orthophosphate + Oxaloacetate (R00344, EC 6.4.1.1). Catalysed by pyruvate carboxylase: pcxb (137792150).

The pathway described above: Citrate cycle (TCA cycle) - Clinocottus analis (woolly sculpin)
KEGG pathway cana00020
Class: Metabolism > Carbohydrate metabolism

The citrate cycle (TCA cycle, Krebs cycle) is an important aerobic pathway for the final steps of the oxidation of carbohydrates and fatty acids. The cycle starts with acetyl-CoA, the activated form of acetate, derived from glycolysis and pyruvate oxidation for carbohydrates and from beta oxidation of fatty acids. The two-carbon acetyl group in acetyl-CoA is transferred to the four-carbon compound of oxaloacetate to form the six-carbon compound of citrate. In a series of reactions two carbons in citrate are oxidized to CO2 and the reaction pathway supplies NADH for use in the oxidative phosphorylation and other metabolic processes. The pathway also supplies important precursor metabolites including 2-oxoglutarate. At the end of the cycle the remaining four-carbon part is transformed back to oxaloacetate. According to the genome sequence data, many organisms seem to lack genes for the full cycle, but contain genes for specific segments.

## Modules complete in this genome
  Citrate cycle, first carbon oxidation, oxaloacetate => 2-oxoglutarate (M00010)
  Citrate cycle, second carbon oxidation, 2-oxoglutarate => oxaloacetate (M00011)
  Gluconeogenesis, oxaloacetate => fructose-6P (M00003)
  Citrate cycle (TCA cycle, Krebs cycle) (M00009)
  Pyruvate oxidation, pyruvate => acetyl-CoA (M00307)
